Lysine biosynthesis - Providencia rettgeri
KEGG pathway prg00300
Organism: Providencia rettgeri (Prokaryotes > Bacteria > Enterobacteria > Providencia)
The steps and any description are KEGG's general ones. This genome's genes are matched to them by orthology.
Class: Metabolism > Amino acid metabolism

## Lysine biosynthesis, succinyl-DAP pathway, aspartate => lysine (module M00016, complete in this genome)
(1) L-Aspartate => 4-Phospho-L-aspartate. ATP + L-Aspartate <=> ADP + 4-Phospho-L-aspartate (R00480, EC 2.7.2.4). Catalysed by aspartate kinase: lysC (RB151_004420); bifunctional aspartokinase / homoserine dehydrogenase 1: thrA (RB151_006570); bifunctional aspartokinase / homoserine dehydrogenase 2: metL (RB151_043190).
(2) 4-Phospho-L-aspartate => L-Aspartate 4-semialdehyde. L-Aspartate 4-semialdehyde + Orthophosphate + NADP+ <=> 4-Phospho-L-aspartate + NADPH + H+ (R02291, EC 1.2.1.11). Catalysed by aspartate-semialdehyde dehydrogenase: asd (RB151_000060).
(3) L-Aspartate 4-semialdehyde => (2S,4S)-4-Hydroxy-2,3,4,5-tetrahydrodipicolinate. L-Aspartate 4-semialdehyde + Pyruvate <=> (2S,4S)-4-Hydroxy-2,3,4,5-tetrahydrodipicolinate + H2O (R10147, EC 4.3.3.7). Catalysed by 4-hydroxy-tetrahydrodipicolinate synthase: dapA_1 (RB151_020640), dapA_2 (RB151_024560).
(4) (2S,4S)-4-Hydroxy-2,3,4,5-tetrahydrodipicolinate => 2,3,4,5-Tetrahydrodipicolinate. 2,3,4,5-Tetrahydrodipicolinate + NAD+ + H2O <=> (2S,4S)-4-Hydroxy-2,3,4,5-tetrahydrodipicolinate + NADH + H+ (R04198, EC 1.17.1.8). Catalysed by 4-hydroxy-tetrahydrodipicolinate reductase: dapB (RB151_006860). Alternatively: 2,3,4,5-Tetrahydrodipicolinate + NADP+ + H2O <=> (2S,4S)-4-Hydroxy-2,3,4,5-tetrahydrodipicolinate + NADPH + H+ (R04199, EC 1.17.1.8). Catalysed by 4-hydroxy-tetrahydrodipicolinate reductase: dapB.
(5) 2,3,4,5-Tetrahydrodipicolinate => N-Succinyl-2-L-amino-6-oxoheptanedioate. Succinyl-CoA + 2,3,4,5-Tetrahydrodipicolinate + H2O <=> CoA + N-Succinyl-2-L-amino-6-oxoheptanedioate (R04365, EC 2.3.1.117). Catalysed by 2,3,4,5-tetrahydropyridine-2,6-dicarboxylate N-succinyltransferase: dapD (RB151_035510).
(6) N-Succinyl-2-L-amino-6-oxoheptanedioate <=> N-Succinyl-LL-2,6-diaminoheptanedioate. N-Succinyl-LL-2,6-diaminoheptanedioate + 2-Oxoglutarate <=> N-Succinyl-2-L-amino-6-oxoheptanedioate + L-Glutamate (R04475, EC 2.6.1.17). Catalysed by acetylornithine/N-succinyldiaminopimelate aminotransferase: argD (RB151_003600).
(7) N-Succinyl-LL-2,6-diaminoheptanedioate => LL-2,6-Diaminoheptanedioate. N-Succinyl-LL-2,6-diaminoheptanedioate + H2O <=> Succinate + LL-2,6-Diaminoheptanedioate (R02734, EC 3.5.1.18). Catalysed by succinyl-diaminopimelate desuccinylase: dapE_1 (RB151_024430), dapE_2 (RB151_036360).
(8) LL-2,6-Diaminoheptanedioate <=> meso-2,6-Diaminoheptanedioate (R02735, EC 5.1.1.7). Catalysed by diaminopimelate epimerase: dapF (RB151_041940).
(9) meso-2,6-Diaminoheptanedioate => L-Lysine. meso-2,6-Diaminoheptanedioate <=> L-Lysine + CO2 (R00451, EC 4.1.1.20). Catalysed by diaminopimelate decarboxylase: lysA (RB151_009700).

## Further reactions
  L-2-Amino-6-oxoheptanedioate <=> meso-2,6-Diaminoheptanedioate. meso-2,6-Diaminoheptanedioate + NADP+ + H2O <=> L-2-Amino-6-oxoheptanedioate + Ammonia + NADPH + H+ (R02755, EC 1.4.1.16). Catalysed by diaminopimelate dehydrogenase: ddh (RB151_034360).
  meso-2,6-Diaminoheptanedioate => UDP-N-acetylmuramoyl-L-alanyl-gamma-D-glutamyl-meso-2,6-diaminopimelate. ATP + UDP-N-acetylmuramoyl-L-alanyl-D-glutamate + meso-2,6-Diaminoheptanedioate <=> ADP + Orthophosphate + UDP-N-acetylmuramoyl-L-alanyl-gamma-D-glutamyl-meso-2,6-diaminopimelate (R02788, EC 6.3.2.13). Catalysed by UDP-N-acetylmuramoyl-L-alanyl-D-glutamate--2,6-diaminopimelate ligase: murE (RB151_030500).
  UDP-N-acetylmuramoyl-L-alanyl-gamma-D-glutamyl-meso-2,6-diaminopimelate => UDP-N-acetylmuramoyl-L-alanyl-D-glutamyl-6-carboxy-L-lysyl-D-alanyl-D-alanine. ATP + UDP-N-acetylmuramoyl-L-alanyl-gamma-D-glutamyl-meso-2,6-diaminopimelate + D-Alanyl-D-alanine <=> ADP + Orthophosphate + UDP-N-acetylmuramoyl-L-alanyl-D-glutamyl-6-carboxy-L-lysyl-D-alanyl-D-alanine (R04617, EC 6.3.2.10). Catalysed by UDP-N-acetylmuramoyl-tripeptide--D-alanyl-D-alanine ligase: murF (RB151_030490).
  L-Homoserine <=> L-Aspartate 4-semialdehyde. L-Homoserine + NAD+ <=> L-Aspartate 4-semialdehyde + NADH + H+ (R01773, EC 1.1.1.3). Catalysed by bifunctional aspartokinase / homoserine dehydrogenase 1: thrA; bifunctional aspartokinase / homoserine dehydrogenase 2: metL.
  L-Homoserine <=> L-Aspartate 4-semialdehyde. L-Homoserine + NADP+ <=> L-Aspartate 4-semialdehyde + NADPH + H+ (R01775, EC 1.1.1.3). Catalysed by bifunctional aspartokinase / homoserine dehydrogenase 1: thrA; bifunctional aspartokinase / homoserine dehydrogenase 2: metL.

## Modules complete in this genome
  Lysine biosynthesis, DAP dehydrogenase pathway, aspartate => lysine (M00526)
  Lysine biosynthesis, succinyl-DAP pathway, aspartate => lysine (M00016)
